One subsystem of EMBL GEMs Lentzea kentuckyensis NRRL B 24416, a genome-scale metabolic model of Lentzea kentuckyensis NRRL B 24416: 44 reactions and 27 genes.
The model file names no subsystems; reactions are grouped by the subsystem or pathway that their identifiers have in BiGG, VMH, KEGG or MetaCyc, so a group may be only a fragment of its pathway.

1. 4 aminobutyrate reversible transport in via proton symport
   4-Aminobutanoate [extracellular space] + H+ [extracellular space] <-> 4-Aminobutanoate [cytosol] + H+ [cytosol]
   Genes: WP_086668706.1

2. Acetaldehyde reversible transport
   Acetaldehyde [extracellular space] <-> Acetaldehyde [cytosol]
   Genes: none (spontaneous)

3. 2 oxoglutarate reversible transport via symport
   2-Oxoglutarate [extracellular space] + H+ [extracellular space] <-> 2-Oxoglutarate [cytosol] + H+ [cytosol]
   Genes: WP_086667605.1

4. D arabinose reversible transport
   D Arabinose [extracellular space] <-> D Arabinose [cytosol]

5. L arganine reversible transport via proton symport
   L-Arginine [extracellular space] + H+ [extracellular space] -> L-Arginine [cytosol] + H+ [cytosol]
   Genes: WP_086660849.1 or (WP_086660849.1 and WP_086667710.1)

6. ARGtiDF
   L-Arginine [extracellular space] <-> L-Arginine [cytosol]
   Genes: WP_086666937.1

7. Aspartate transport via proton symport (2 H)
   L-Aspartate [extracellular space] + 2 H+ [extracellular space] -> L-Aspartate [cytosol] + 2 H+ [cytosol]
   Genes: WP_086663187.1

8. Benzoate transport (diffusion)
   Benzoate [extracellular space] <-> Benzoate [cytosol]
   Genes: none (spontaneous)

9. CO2 transporter via diffusion
   CO2 [extracellular space] <-> CO2 [cytosol]
   Genes: none (spontaneous)

10. D lactate transport via proton symport
   H+ [extracellular space] + D-Lactate [extracellular space] <-> H+ [cytosol] + D-Lactate [cytosol]
   Genes: WP_086663195.1

11. Deoxyribose transport via ABC system
   ATP [cytosol] + H2O [cytosol] + Deoxyribose [extracellular space] -> ADP [cytosol] + H+ [cytosol] + Phosphate [cytosol] + Deoxyribose [cytosol]

12. Ethanolamine transport via diffusion  extracellular
   Ethanolamine [extracellular space] <-> Ethanolamine [cytosol]

13. Fumarate transport via proton symport (2 H)
   Fumarate [extracellular space] + 2 H+ [extracellular space] -> Fumarate [cytosol] + 2 H+ [cytosol]
   Genes: WP_086663187.1

14. Glyceraldehyde facilitated diffusion
   D-Glyceraldehyde [extracellular space] <-> D-Glyceraldehyde [cytosol]
   Genes: WP_086660921.1 or WP_086663552.1

15. Glycolate transport via proton symport, reversible
   Glycolate [extracellular space] + H+ [extracellular space] <-> Glycolate [cytosol] + H+ [cytosol]
   Genes: WP_086663195.1

16. Glycerol transport via channel
   Glycerol [cytosol] <-> Glycerol [extracellular space]
   Genes: WP_086660921.1 or WP_086663552.1

17. Guanine reversible transport via proton symport
   Guanine [extracellular space] + H+ [extracellular space] -> Guanine [cytosol] + H+ [cytosol]
   Genes: WP_086662657.1

18. H2O transport via diffusion
   H2O [extracellular space] <-> H2O [cytosol]
   Genes: none (spontaneous)

19. H2St
   Hydrogen sulfide [extracellular space] <-> Hydrogen sulfide [cytosol]
   Genes: none (spontaneous)

20. Hypoxanthine reversible transport via proton symport
   H+ [extracellular space] + Hypoxanthine [extracellular space] -> H+ [cytosol] + Hypoxanthine [cytosol]
   Genes: WP_086662657.1

21. Potassium reversible transport  via proton symport
   H+ [extracellular space] + Potassium [extracellular space] -> H+ [cytosol] + Potassium [cytosol]
   Genes: WP_086666147.1

22. L lactate reversible transport via proton symport
   H+ [extracellular space] + L-Lactate [extracellular space] <-> H+ [cytosol] + L-Lactate [cytosol]
   Genes: WP_086663195.1 or WP_086666672.1

23. LYStiDF
   L-Lysine [extracellular space] <-> L-Lysine [cytosol]
   Genes: WP_086666937.1

24. Malate transport via proton symport (2 H)
   2 H+ [extracellular space] + L-Malate [extracellular space] -> 2 H+ [cytosol] + L-Malate [cytosol]
   Genes: WP_086663187.1

25. Maltotetraose transport via ABC system, EC 3.6.3
   ATP [cytosol] + H2O [cytosol] + Maltotetraose [extracellular space] -> ADP [cytosol] + H+ [cytosol] + Maltotetraose [cytosol] + Phosphate [cytosol]
   Genes: WP_086662504.1 and WP_086662596.1 and WP_086662705.1

26. Sodium proton antiporter  HNA is 11
   Sodium [cytosol] + H+ [extracellular space] -> H+ [cytosol] + Sodium [extracellular space]
   Genes: WP_086661961.1 or WP_086664397.1 or WP_086666726.1 or WP_086666762.1

27. Sodium proton antiporter (H:NA is 1.5)
   2 Sodium [cytosol] + 3 H+ [extracellular space] -> 3 H+ [cytosol] + 2 Sodium [extracellular space]
   Genes: WP_086668607.1

28. Ammonia reversible transport
   Ammonium [extracellular space] <-> Ammonium [cytosol]
   Genes: WP_086663417.1 (can also be spontaneous)

29. NO transport (diffusion)
   Nitric oxide [extracellular space] <-> Nitric oxide [cytosol]

30. O2 transport  diffusion
   O2 [extracellular space] <-> O2 [cytosol]
   Genes: none (spontaneous)

31. Ornithine transport via diffusion
   Ornithine [extracellular space] <-> Ornithine [cytosol]
   Genes: WP_086666937.1

32. Phosphate reversible transport via symport
   H+ [extracellular space] + Phosphate [extracellular space] <-> H+ [cytosol] + Phosphate [cytosol]
   Genes: WP_086666618.1

33. Pantothenate reversible transport via proton symport
   H+ [extracellular space] + (R)-Pantothenate [extracellular space] <-> H+ [cytosol] + (R)-Pantothenate [cytosol]
   Genes: WP_086663007.1

34. Pantothenate sodium symporter
   Sodium [extracellular space] + (R)-Pantothenate [extracellular space] <-> Sodium [cytosol] + (R)-Pantothenate [cytosol]
   Genes: WP_086668266.1

35. L proline reversible transport via proton symport
   H+ [extracellular space] + L-Proline [extracellular space] <-> H+ [cytosol] + L-Proline [cytosol]
   Genes: WP_086661466.1 or WP_086668266.1

36. Na+/Proline-L symporter
   Sodium [extracellular space] + L-Proline [extracellular space] -> Sodium [cytosol] + L-Proline [cytosol]
   Genes: WP_086668266.1

37. Pyridoxine transport via diffusion
   Pyridoxine [extracellular space] <-> Pyridoxine [cytosol]

38. Pyruvate transport in via proton symport
   H+ [extracellular space] + Pyruvate [extracellular space] <-> H+ [cytosol] + Pyruvate [cytosol]
   Genes: WP_086666672.1

39. SO4t4 2
   2 Sodium [extracellular space] + Sulfate [extracellular space] -> 2 Sodium [cytosol] + Sulfate [cytosol]

40. Spermidine transport out via proton antiport
   Spermidine [cytosol] + H+ [extracellular space] -> H+ [cytosol] + Spermidine [extracellular space]
   Genes: WP_086668135.1

41. Succinate transport via proton symport (2 H)
   2 H+ [extracellular space] + Succinate [extracellular space] -> 2 H+ [cytosol] + Succinate [cytosol]
   Genes: WP_086663187.1

42. Succinate transport via proton symport
   H+ [extracellular space] + Succinate [extracellular space] <-> H+ [cytosol] + Succinate [cytosol]
   Genes: WP_086666710.1

43. Thiamine transport in via proton symport
   H+ [extracellular space] + Thiamin [extracellular space] -> H+ [cytosol] + Thiamin [cytosol]

44. Urea transport via facilitate diffusion
   Urea [extracellular space] <-> Urea [cytosol]
   Genes: WP_086660921.1 or WP_086663552.1

Genes: WP_086668706.1, WP_086667605.1, WP_086660849.1, WP_086667710.1, WP_086666937.1, WP_086663187.1, WP_086663195.1, WP_086660921.1, WP_086663552.1, WP_086662657.1, WP_086666147.1, WP_086666672.1, WP_086662504.1, WP_086662596.1, WP_086662705.1, WP_086661961.1, WP_086664397.1, WP_086666726.1, WP_086666762.1, WP_086668607.1, WP_086663417.1, WP_086666618.1, WP_086663007.1, WP_086668266.1, WP_086661466.1, WP_086668135.1, WP_086666710.1

Subsystem: Transport, extracellular